Organism: Mus musculus (translated from human by orthology)

Regulation collected from pathway and interaction resources:
1. Smad7 (SMAD family member 7) activates [this gene product] [BioGRID, CancerCellMap, Cui2007, DIP, HINT, HPRD, IntAct, Lit-BM-17, NetPath, SIGNOR, SPIKE, SignaLink3, Wang; PMID 16641086, 32283253, 11163210, 20937913, 22921829, 16061177, 17719543, 27292644, 28292929, 15231748, 14722617, 15221015, 18448069, 22624557, 22773947, 23973329, 26435193, 26679521, 19352540, 21791611, 23331499]
2. Smad2 (SMAD family member 2) activates [this gene product] [BioGRID, DIP, HINT, HPRD, InnateDB, IntAct, Lit-BM-17, NetPath, SIGNOR, SPIKE; PMID 35379779, 35509688, 20937913, 11016919, 11158580, 11389444, 22045334, 15231748, 18729074, 15221015, 19122240, 19620243, 27447855]
3. Rnf11 (RING finger protein 11) activates [this gene product] [HINT, HPRD, InnateDB, IntAct, Lit-BM-17, SIGNOR, SPIKE; PMID 14562029, 14755250, 20676133, 28292929, 15231748, 17145710]
4. Traf4 (TNF receptor-associated factor 4) inhibits [this gene product] [HINT, HPRD, Lit-BM-17, SIGNOR, SPIKE; PMID 23973329, 35864174, 15231748, 31076633]
5. Tgfbr1 (TGF-beta receptor type-1) acts on [this gene product] [HPRD, NetPath, PhosphoPoint, Wang; PMID 11163210, 14722617, 15221015]
6. Atm (Serine-protein kinase ATM) activates [this gene product] [PhosphoSite, SIGNOR, Sparser; PMID 33097595, 33453849]
7. Aimp1 activates [this gene product] [SIGNOR; PMID 18448069]
8. Epha1 (Ephrin type-A receptor 1) acts on [this gene product] [HPRD, PhosphoPoint; PMID 15761153]
9. Nek6 (Serine/threonine-protein kinase Nek6) acts on [this gene product] [HPRD, PhosphoPoint; PMID 15761153]
10. Traf2 (TNF receptor-associated factor 2) activates [this gene product] [HPRD, Wang; PMID 18671942]
11. Tssk4 (Testis-specific serine/threonine-protein kinase 4) acts on [this gene product] [HPRD, PhosphoPoint; PMID 15761153]
12. Ttc3 inhibits [this gene product] [SIGNOR; PMID 33718111]
13. Signalling regulators without a cited paper, each inhibits [this gene product]: Fkbp1a [Wang]
14. Signalling regulators without a cited paper, each activates [this gene product]: Tgfb1 [Wang]
15. Ar (Androgen receptor) regulates transcription of [this gene product] [HTRIdb; PMID 20610535]
16. Ubiquitination at Lys119 by Traf4 [SIGNOR; PMID 31076633]
17. Phosphorylation at Ser384 by Atm [PhosphoSite, SIGNOR, Sparser; PMID 33097595, 33453849]
18. Binding partners, no direction known: Abraxas2 [HPRD, SPIKE; PMID 15231748]; Acbd3 [HPRD, SPIKE; PMID 15231748]; Acox3 [HPRD, SPIKE; PMID 15231748]; Arhgap5 [HINT, HPRD, SPIKE; PMID 33961781, 15231748]; Canx [HPRD, SPIKE; PMID 15231748]; Cuedc1 [BioGRID, HINT, HPRD, IntAct, SPIKE; PMID 33099540, 33961781, 15231748]; Dab2 [HPRD, SPIKE; PMID 15231748, 16713569]; Dazap2 [BioGRID, HINT, HPRD, Lit-BM-17, SPIKE; PMID 22070932, 15231748, 16713569]; Dgcr2 [HPRD, SPIKE; PMID 15231748]; Flnb [HPRD, SPIKE; PMID 15231748]; Gm20518 [HPRD, SPIKE; PMID 15231748]; Laptm5 [HPRD, InnateDB, SPIKE; PMID 15231748]; Nedd4 [DIP, HINT; PMID 25438670, 33961781]; Rap1b [HPRD, SPIKE; PMID 17318188]; Rhoa [BioGRID, HINT; PMID 20026602, 17719543, 21402695]; Rnf111 [HPRD, SPIKE; PMID 15231748]; Rps27a [DIP, HPRD; PMID 25438670, 14755250]; Sf3a2 [HPRD, SPIKE; PMID 15231748]; Smad3 [HINT, HPRD, HuRI, InnateDB, IntAct, Lit-BM-17; PMID 11016919, 11158580, 11389444, 22045334, 18729074, 32296183, 15221015, 19122240, 23973329, 27447855]; Smad6 [HPRD, Lit-BM-17, SPIKE, Wang; PMID 15231748, 15761153, 15221015, 24850914]; [this gene product] [BioGRID, CancerCellMap, HINT, HPRD, IntAct, Lit-BM-17, NetPath; PMID 29463679, 11163210, 16061177, 17719543, 17996703, 20858899, 25438670, 26949039, 27086113, 28292929, 28611047, 29964046, 30021006, 30587574, 31628949, 33430646, 15231748, 23973329, 14722617, 15221015]; Snrnp70 [HPRD, SPIKE; PMID 15231748]; Spart [HINT, HPRD, Lit-BM-17, SPIKE; PMID 19307600, 15231748]; Tmem139 [HPRD, SPIKE; PMID 15231748]; Tnpo3 [HPRD, SPIKE; PMID 15231748]; Txnip [HPRD, SPIKE; PMID 15231748]; Uba52 [DIP, HINT; PMID 25438670]; Ubb [DIP, HINT, IntAct; PMID 25438670, 14755250, 17719543, 29964046]; Ubc [DIP, HINT; PMID 25438670, 17719543, 19343052, 23644597, 25723849, 28881580, 29964046, 31628949]

Target: Smurf2
Identifier: A2A5Z6
Protein name: E3 ubiquitin-protein ligase SMURF2